L-tryptophan biosynthesis in Saccharomyces cerevisiae RM11-1a

Class: Amino-acid biosynthesis. Proteins placed by automatic annotation (unreviewed entries).

Sub-pathway: L-tryptophan from chorismate
Step 3 of 5: phosphoribosylanthranilate isomerase (EC 5.3.1.24). Genes: SCRG_00500 (B3LGQ1)
  N-(5-phospho-beta-D-ribosyl)anthranilate = 1-(2-carboxyphenylamino)-1-deoxy-D-ribulose 5-phosphate [RHEA:21540]
Step 4 of 5: indole-3-glycerol-phosphate synthase (EC 4.1.1.48); anthranilate synthase (EC 4.1.3.27). Genes: SCRG_03820 (B3LQP8)
  1-(2-carboxyphenylamino)-1-deoxy-D-ribulose 5-phosphate + H(+) = (1S,2R)-1-C-(indol-3-yl)glycerol 3-phosphate + CO2 + H2O [RHEA:23476]
  chorismate + L-glutamine = anthranilate + pyruvate + L-glutamate + H(+) [RHEA:21732]
Step 5 of 5: tryptophan synthase (EC 4.2.1.20). Genes: SCRG_01033 (B3LIN9)
  (1S,2R)-1-C-(indol-3-yl)glycerol 3-phosphate + L-serine = D-glyceraldehyde 3-phosphate + L-tryptophan + H2O [RHEA:10532]

Not placed at a step:
Other members. Genes: SCRG_04567 (B3LRK8)
